Organism: Brevundimonas vancanneytii. Proteins placed by automatic annotation (unreviewed entries).

Sub-pathway: UDP-N-acetyl-alpha-D-glucosamine from N-acetyl-alpha-D-glucosamine 1-phosphate
Step 1 of 1: UDP-N-acetylglucosamine diphosphorylase (EC 2.7.7.23); glucosamine-1-phosphate N-acetyltransferase (EC 2.3.1.157). Genes: glmU (NCTC9239_01763, A0A4P1K814)
  N-acetyl-alpha-D-glucosamine 1-phosphate + UTP + H(+) = UDP-N-acetyl-alpha-D-glucosamine + diphosphate [RHEA:13509]
  alpha-D-glucosamine 1-phosphate + acetyl-CoA = N-acetyl-alpha-D-glucosamine 1-phosphate + CoA + H(+) [RHEA:13725]

Pathway: UDP-N-acetyl-alpha-D-glucosamine biosynthesis (nucleotide-sugar biosynthesis) in Brevundimonas vancanneytii.
